Organism: Agrococcus sp. SGAir0287, genome GCF_005484985.1 (Actinomycetota); 7 of 12 orthologous groups of one pathway present.

- ribA, GTP cyclohydrolase II (COG0807; EC 3.5.4.25): C1N71_RS03370 (WP_137755123.1, 426 aa)
  GTP + 4 H2O = 2,5-diamino-6-hydroxy-4-(5-phosphoribosylamino)-pyrimidine + formate + 2 phosphate + 3 H(+)
- RibD1, Diaminohydroxyphosphoribosylaminopyrimidine deaminase (COG0117; EC 3.5.4.26): C1N71_RS03380 (WP_137755125.1, 362 aa)
  2,5-diamino-6-hydroxy-4-(5-phosphoribosylamino)-pyrimidine + H2O + H(+) = 5-amino-6-(5-phospho-D-ribosylamino)uracil + NH4(+)
- RibD2, 5-amino-6-(5-phosphoribosylamino)uracil reductase (COG1985; EC 1.1.1.193): C1N71_RS00065 (WP_175414027.1, 246 aa), C1N71_RS03380 (WP_137755125.1, 362 aa)
  5-amino-6-(5-phospho-D-ribitylamino)uracil + NADP(+) = 5-amino-6-(5-phospho-D-ribosylamino)uracil + NADPH + H(+)
- RibB, 3,4-dihydroxy-2-butanone 4-phosphate synthase (COG0108; EC 4.1.99.12): C1N71_RS03370 (WP_137755123.1, 426 aa)
  D-ribulose 5-phosphate = (2S)-2-hydroxy-3-oxobutyl phosphate + formate + H(+)
- RibE, 6,7-dimethyl-8-ribityllumazine synthase (COG0054; EC 2.5.1.78): C1N71_RS03365 (WP_137755122.1, 154 aa)
  (2S)-2-hydroxy-3-oxobutyl phosphate + 5-amino-6-(D-ribitylamino)uracil = 6,7-dimethyl-8-(1-D-ribityl)lumazine + phosphate + 2 H2O + H(+)
- RibC, Riboflavin synthase (COG0307; EC 2.5.1.9): C1N71_RS03375 (WP_137755124.1, 212 aa)
  2 6,7-dimethyl-8-(1-D-ribityl)lumazine + H(+) = 5-amino-6-(D-ribitylamino)uracil + riboflavin
- RibF1, FAD synthase (COG0196; EC 2.7.7.2): C1N71_RS09590 (WP_137756186.1, 316 aa)
  FMN + ATP + H(+) = FAD + diphosphate
Not found in this genome: gch3 (COG2429), ArfB (COG1402), RibCA (COG1731), RifK (COG1339), RibL (COG0615)

Pathway or system: Riboflavin/FAD biosynthesis.
